(R)-pantothenate biosynthesis in Cellulomonas flavigena DSM 20109

Class: Cofactor biosynthesis. Proteins placed by automatic annotation (unreviewed entries).

Sub-pathway: (R)-pantoate from 3-methyl-2-oxobutanoate
Step 1 of 2: 3-methyl-2-oxobutanoate hydroxymethyltransferase (EC 2.1.2.11). Genes: panB (Cfla_2120, D5UFZ2)
  (6R)-5,10-methylene-5,6,7,8-tetrahydrofolate + 3-methyl-2-oxobutanoate + H2O = 2-dehydropantoate + (6S)-5,6,7,8-tetrahydrofolate [RHEA:11824]

Sub-pathway: beta-alanine from L-aspartate
Step 1 of 1: aspartate 1-decarboxylase (EC 4.1.1.11). Genes: panD (Cfla_0636, D5UIP9)
  L-aspartate + H(+) = beta-alanine + CO2 [RHEA:19497]

Sub-pathway: (R)-pantothenate from (R)-pantoate and beta-alanine
Step 1 of 1: pantoate--beta-alanine ligase (AMP-forming) (EC 6.3.2.1). Genes: panC (Cfla_0635, D5UIP8)
  (R)-pantoate + beta-alanine + ATP = (R)-pantothenate + AMP + diphosphate + H(+) [RHEA:10912]
